2-deoxy-D-ribose 1-phosphate degradation in Spirobacillus cienkowskii

Class: Carbohydrate degradation. Proteins placed by automatic annotation (unreviewed entries).

Sub-pathway: D-glyceraldehyde 3-phosphate and acetaldehyde from 2-deoxy-alpha-D-ribose 1-phosphate
Step 2 of 2: deoxyribose-phosphate aldolase (EC 4.1.2.4). Genes: deoC (DCC88_05715, A0A369KX08)
  2-deoxy-D-ribose 5-phosphate = D-glyceraldehyde 3-phosphate + acetaldehyde [RHEA:12821]
